Pathway: Secondary bile acid biosynthesis - Shewanella rhizosphaerae
KEGG pathway srhs00121
Organism: Shewanella rhizosphaerae (Prokaryotes > Bacteria > other Gammaproteobacteria > Shewanella)
Genes are placed on KEGG's reference pathway by orthology. The organism may not use every step.
Class: Metabolism > Lipid metabolism

## Genes
K0I63_16515: linear amide C-N hydrolase [K01442; EC 3.5.1.24]
